Organism: Malus domestica. Proteins placed by automatic annotation (unreviewed entries).

Sub-pathway: glutathione from L-cysteine and L-glutamate
Step 2 of 2: glutathione synthase (EC 6.3.2.3). Genes: DVH24_036669 (A0A498IFH7), DVH24_015239 (A0A498K153)
  gamma-L-glutamyl-L-cysteine + glycine + ATP = glutathione + ADP + phosphate + H(+) [RHEA:13557]

Not placed at a step:
Other members. Genes: DVH24_019890 (A0A498I477), DVH24_015960 (A0A498JJE5)

Pathway: glutathione biosynthesis (sulfur metabolism) in Malus domestica.
